A KEGG organism pathway
Organism: Lucilia cuprina (Australian sheep blowfly) (Eukaryotes > Animals > Insects > Diptera)
The steps and any description are KEGG's general ones. This genome's genes are matched to them by orthology.
Only part of this genome's gene assignments is listed here.

Reaction sequence 1
1. D-Fructose 6-phosphate => D-Glucosamine 6-phosphate. L-Glutamine + D-Fructose 6-phosphate <=> L-Glutamate + D-Glucosamine 6-phosphate (R00768, EC 2.6.1.16). Catalysed by glutamine---fructose-6-phosphate transaminase (isomerizing): 111684190, Gfat2 (111689368).
2. D-Glucosamine 6-phosphate => N-Acetyl-D-glucosamine 6-phosphate. Acetyl-CoA + D-Glucosamine 6-phosphate <=> CoA + N-Acetyl-D-glucosamine 6-phosphate (R02058, EC 2.3.1.4). Catalysed by glucosamine-phosphate N-acetyltransferase: Gnpnat (111676145).
3. N-Acetyl-D-glucosamine 6-phosphate <=> N-Acetyl-alpha-D-glucosamine 1-phosphate (R08193, EC 5.4.2.3). Catalysed by phosphoacetylglucosamine mutase: nst (111675051).
4. N-Acetyl-alpha-D-glucosamine 1-phosphate => UDP-N-acetyl-alpha-D-glucosamine. UTP + N-Acetyl-alpha-D-glucosamine 1-phosphate <=> Diphosphate + UDP-N-acetyl-alpha-D-glucosamine (R00416, EC 2.7.7.23). Catalysed by UDP-N-acetylglucosamine/UDP-N-acetylgalactosamine diphosphorylase: mmy (111674553).

Reaction sequence 2
1. alpha-D-Glucose => alpha-D-Glucose 6-phosphate. ATP + alpha-D-Glucose <=> ADP + alpha-D-Glucose 6-phosphate (R01786, EC 2.7.1.1). Catalysed by hexokinase: Hex-A (111674815), 111675221, 111690199, 111690239.
2. alpha-D-Glucose 6-phosphate <=> D-Glucose 1-phosphate. D-Glucose 1-phosphate <=> alpha-D-Glucose 6-phosphate (R00959, EC 5.4.2.2). Catalysed by phosphoglucomutase: Pgm1 (111682957), Pgm2a (111688788).
3. D-Glucose 1-phosphate <=> UDP-glucose. UTP + D-Glucose 1-phosphate <=> Diphosphate + UDP-glucose (R00289, EC 2.7.7.9). Catalysed by UTP--glucose-1-phosphate uridylyltransferase: 111689542.

Reaction sequence 3
1. D-Mannose => D-Mannose 6-phosphate. ATP + D-Mannose <=> ADP + D-Mannose 6-phosphate (R01326, EC 2.7.1.1). Catalysed by hexokinase: Hex-A, 111675221, 111690199, 111690239.
2. D-Mannose 6-phosphate <=> D-Mannose 1-phosphate (R01818, EC 5.4.2.8). Catalysed by phosphomannomutase: Pmm2 (111675045).
3. D-Mannose 1-phosphate <=> GDP-mannose. GTP + D-Mannose 1-phosphate <=> Diphosphate + GDP-mannose (R00885, EC 2.7.7.13). Catalysed by mannose-1-phosphate guanylyltransferase: Gmppa (111677485), Gmppb (111681829).

Reaction sequence 4
1. alpha-D-Galactose => alpha-D-Galactose 1-phosphate. ATP + alpha-D-Galactose <=> ADP + alpha-D-Galactose 1-phosphate (R01092, EC 2.7.1.6). Catalysed by galactokinase: 111689009.
2. alpha-D-Galactose 1-phosphate <=> UDP-alpha-D-galactose. UDP-glucose + alpha-D-Galactose 1-phosphate <=> D-Glucose 1-phosphate + UDP-alpha-D-galactose (R00955, EC 2.7.7.12). Catalysed by UDPglucose--hexose-1-phosphate uridylyltransferase: Galt (111690883).

Reaction sequence 5 (genes listed for only part of it)
1. UDP-glucose => UDP-glucuronate. UDP-glucose + H2O + 2 NAD+ <=> UDP-glucuronate + 2 NADH + 2 H+ (R00286, EC 1.1.1.22). Catalysed by UDPglucose 6-dehydrogenase: sgl (111685724).
2. UDP-glucuronate => UDP-D-xylose. UDP-glucuronate <=> UDP-D-xylose + CO2 (R01384, EC 4.1.1.35). Catalysed by UDP-glucuronate decarboxylase: Uxs (111676679).
3. UDP-D-xylose <=> UDP-L-arabinose. Reaction R01473.

Further reactions
- N-Acetyl-alpha-D-galactosamine 1-phosphate <=> UDP-N-acetyl-D-galactosamine. UTP + N-Acetyl-alpha-D-galactosamine 1-phosphate <=> Diphosphate + UDP-N-acetyl-D-galactosamine (R10183, EC 2.7.7.83). Catalysed by UDP-N-acetylglucosamine/UDP-N-acetylgalactosamine diphosphorylase: mmy.
- N-Acetyl-D-glucosamine => N-Acetyl-D-glucosamine 6-phosphate. ATP + N-Acetyl-D-glucosamine <=> ADP + N-Acetyl-D-glucosamine 6-phosphate (R01201, EC 2.7.1.59). Catalysed by N-acetylglucosamine kinase: 111687216.
- D-Fructose 6-phosphate <=> D-Mannose 6-phosphate. D-Mannose 6-phosphate <=> D-Fructose 6-phosphate (R00772, EC 5.3.1.8). Catalysed by mannose-6-phosphate isomerase: Mpi (111674584).
- UDP-glucose <=> UDP-alpha-D-galactose (R00291, EC 5.1.3.2). Catalysed by UDP-glucose 4-epimerase: Gale (111683460).
- D-Glucosamine 6-phosphate => D-Fructose 6-phosphate. D-Glucosamine 6-phosphate + H2O <=> D-Fructose 6-phosphate + Ammonia (R00765, EC 3.5.99.6). Catalysed by glucosamine-6-phosphate deaminase: Oscillin (111678385).
- UDP-N-acetyl-alpha-D-glucosamine => Chitin. UDP-N-acetyl-alpha-D-glucosamine + Chitin <=> UDP + Chitin (R02335, EC 2.4.1.16). Catalysed by chitin synthase: kkv (111677908), Chs2 (111687139).
- Chitin => N-Acetyl-D-glucosamine. Chitin + H2O <=> N-Acetyl-D-glucosamine + Chitin (R01206, EC 3.2.1.14). Catalysed by chitinase: 111674624, Cht11 (111677859), Cht2 (111684613), 111686911, 111686920, 111686922, Cht7 (111689192), 111689775.
- N-Acetyl-D-glucosamine 6-phosphate => D-Glucosamine 6-phosphate. N-Acetyl-D-glucosamine 6-phosphate + H2O <=> D-Glucosamine 6-phosphate + Acetate (R02059, EC 3.5.1.25). Catalysed by N-acetylglucosamine-6-phosphate deacetylase: 111683601.
- D-Glucosamine => D-Glucosamine 6-phosphate. ATP + D-Glucosamine <=> ADP + D-Glucosamine 6-phosphate (R01961, EC 2.7.1.1). Catalysed by hexokinase: Hex-A, 111675221, 111690199, 111690239.
- Chitin => Chitobiose. Chitin + H2O <=> Chitobiose + Chitin (R02334, EC 3.2.1.14). Catalysed by chitinase: 111674624, Cht11, Cht2, 111686911, 111686920, 111686922, Cht7, 111689775.
- Chitobiose => N-Acetyl-D-glucosamine. Chitobiose + H2O <=> 2 N-Acetyl-D-glucosamine (R00022, EC 3.2.1.52). Catalysed by hexosaminidase: Hexo2 (111674777), Hexo1 (111675132), 111683844.
- alpha-D-Glucose 6-phosphate <=> beta-D-Fructose 6-phosphate (R02740, EC 5.3.1.9). Catalysed by glucose-6-phosphate isomerase: Pgi (111684378).
- alpha-D-Glucose 6-phosphate <=> D-Fructose 6-phosphate (R13199, EC 5.3.1.9). Catalysed by glucose-6-phosphate isomerase: Pgi.
- D-Fructose => D-Fructose 6-phosphate. ATP + D-Fructose <=> ADP + D-Fructose 6-phosphate (R00760, EC 2.7.1.1). Catalysed by hexokinase: Hex-A, 111675221, 111690199, 111690239.
- N-Acetyl-D-galactosamine => N-Acetyl-alpha-D-galactosamine 1-phosphate. N-Acetyl-D-galactosamine + ATP <=> N-Acetyl-alpha-D-galactosamine 1-phosphate + ADP (R08967, EC 2.7.1.157). Catalysed by N-acetylgalactosamine kinase: Galk (111686521).

Name of this pathway: Amino sugar and nucleotide sugar metabolism - Lucilia cuprina (Australian sheep blowfly)
KEGG pathway lcq00520
Class: Metabolism > Glycan biosynthesis and metabolism

Modules complete in this genome
- UDP-Glc biosynthesis, Glc => UDP-Glc (M00549)
- UDP-Gal biosynthesis, Gal => UDP-Gal (M00554)
- UDP-GlcNAc biosynthesis, eukaryotes, Fru-6P => UDP-GlcNAc (M00892)
- UDP-GlcNAc biosynthesis, GlcNAc => UDP-GlcNAc (M01003)
- GDP-Man biosynthesis, Man => GDP-Man (M01015)
- GDP-Man biosynthesis, Fru-6P => GDP-Man (M01000)
